Murein Recycling in Thiobacillus thioparus DSM 505
Subsystem of EMBL GEMs Thiobacillus thioparus DSM 505, a genome-scale metabolic model of Thiobacillus thioparus DSM 505. It holds 28 reactions and 21 genes.
The model file names no subsystems; reactions are grouped by the subsystem or pathway that their identifiers have in BiGG, VMH, KEGG or MetaCyc, so a group may be only a fragment of its pathway.

reaction | equation | compartment | EC | gene rule | PMID
D alanine D alanine dipeptidase | D-Alanyl-D-alanine + H2O => 2 D-Alanine | periplasm | 3.4.13.22 | - | -
Murein D,D-endopeptidase (murein5px4p) (periplasm) | H2O + Two disacharide linked murein units, pentapeptide crosslinked tetrapeptide (A2pm->D-ala) (middle of chain) => Two linked disacharide pentapeptide and tetrapeptide murein units (uncrosslinked, middle of chain) | periplasm | - | WP_018509185.1 or WP_018509217.1 | -
Murein D,D-endopeptidase (murein4px4px4p) (periplasm) | H2O + Three disacharide linked murein units (tetrapeptide crosslinked tetrapeptide (A2pm->D-ala) & tetrapeptide corsslinked tetrapeptide (A2pm->D-ala)) (middle of chain) => Three disacharide linked murein units (tetrapeptide crosslinked tetrapeptide (A2pm->D-ala), one uncrosslinked tetrapaptide) (middle of chain) | periplasm | - | WP_018509185.1 or WP_018509217.1 | -
Murein lytic transglycosylase (murein4px4p4p) (periplasm) | Three disacharide linked murein units (tetrapeptide crosslinked tetrapeptide (A2pm->D-ala), one uncrosslinked tetrapaptide) (middle of chain) => N-Acetyl-D-glucosamine(anhydrous)N-Acetylmuramyl-tetrapeptide + Two disacharide linked murein units, tetrapeptide corsslinked tetrapeptide (A2pm->D-ala) (middle of chain) | periplasm | - | WP_018506783.1 or WP_018507056.1 or WP_018508775.1 or WP_018509230.1 or WP_026240790.1 or WP_040723236.1 | -
N-Acetyl-D-glucosamine(anhydrous)N-Acetylmuramyl-tetrapeptide amidase (periplasm) | N-Acetyl-D-glucosamine(anhydrous)N-Acetylmuramyl-tetrapeptide + H2O => L-alanine-D-glutamate-meso-2,6-diaminoheptanedioate-D-alanine + N-Acetyl-D-glucosamine(anhydrous)N-Acetylmuramic acid | periplasm | - | WP_018509379.1 | -
Tetrapeptide L,D-carboxypeptidase (periplasm) | L-alanine-D-glutamate-meso-2,6-diaminoheptanedioate-D-alanine + H2O => L-alanine-D-glutamate-meso-2,6-diaminoheptanedioate + D-Alanine | periplasm | - | - | -
Tripeptide (LalaDgluMdap) transport via ABC system (periplasm) | ATP [cytosol] + H2O [cytosol] + L-alanine-D-glutamate-meso-2,6-diaminoheptanedioate [periplasm] => L-alanine-D-glutamate-meso-2,6-diaminoheptanedioate [cytosol] + ADP [cytosol] + H+ [cytosol] + Phosphate [cytosol] | several | - | - | -
UDP-N-acetylmuramate:L-alanyl-gamma-D-glutamyl-meso-diaminopimelate ligase | L-alanine-D-glutamate-meso-2,6-diaminoheptanedioate + ATP + UDP-N-acetylmuramate => ADP + H+ + Phosphate + UDP-N-acetylmuramoyl-L-alanyl-D-gamma-glutamyl-meso-2,6-diaminopimelate | cytosol | - | WP_018507304.1 | -
GlcNAc-anhMurNAc transport in via proton symport (periplasm) | N-Acetyl-D-glucosamine(anhydrous)N-Acetylmuramic acid [periplasm] + H+ [periplasm] => N-Acetyl-D-glucosamine(anhydrous)N-Acetylmuramic acid [cytosol] + H+ [cytosol] | several | - | WP_018508974.1 | -
N-Acetyl-D-glucosamine(anhydrous)N-Acetylmuramyl beta -1,4-N-acetylglucosaminidase | N-Acetyl-D-glucosamine(anhydrous)N-Acetylmuramic acid + H2O => N-Acetyl-D-glucosamine + 1,6-anhydrous-N-Acetylmuramate | cytosol | - | WP_018506724.1 or WP_018507575.1 | -
N-acetylglucosamine kinase | N-Acetyl-D-glucosamine + ATP => N-Acetyl-D-glucosamine 6-phosphate + ADP + H+ | cytosol | 2.7.1.59 | - | -
1,6-anhydrous-N-Acetylmuramate kinase | 1,6-anhydrous-N-Acetylmuramate + ATP + H2O => N-acetylmuramate 6-phosphate + ADP + H+ | cytosol | - | WP_026240736.1 | -
GlcNAc-anhMurNAc tetrapeptide transport in via proton symport (periplasm) | N-Acetyl-D-glucosamine(anhydrous)N-Acetylmuramyl-tetrapeptide [periplasm] + H+ [periplasm] => N-Acetyl-D-glucosamine(anhydrous)N-Acetylmuramyl-tetrapeptide [cytosol] + H+ [cytosol] | several | - | WP_018508974.1 | -
N-Acetyl-D-glucosamine(anhydrous)N-Acetylmuramyl-tetrapeptide amidase | N-Acetyl-D-glucosamine(anhydrous)N-Acetylmuramyl-tetrapeptide + H2O => L-alanine-D-glutamate-meso-2,6-diaminoheptanedioate-D-alanine + N-Acetyl-D-glucosamine(anhydrous)N-Acetylmuramic acid | cytosol | - | WP_018507602.1 | -
UDP-N-acetylmuramate:L-alanyl-gamma-D-glutamyl-meso-diaminopimelate-D-alanine ligase | L-alanine-D-glutamate-meso-2,6-diaminoheptanedioate-D-alanine + ATP + UDP-N-acetylmuramate => ADP + H+ + Phosphate + UDP-N-acetylmuramoyl-L-alanyl-D-gamma-glutamyl-meso-2,6-diaminopimelate-D-alanine | cytosol | - | WP_018507304.1 | -
UDP-N-acetylmuramoyl-L-alanyl-D-gamma-glutamyl-meso-2,6-diaminopimelate-D-alanine L,D-carboxypeptidase | H2O + UDP-N-acetylmuramoyl-L-alanyl-D-gamma-glutamyl-meso-2,6-diaminopimelate-D-alanine => D-Alanine + UDP-N-acetylmuramoyl-L-alanyl-D-gamma-glutamyl-meso-2,6-diaminopimelate | cytosol | - | - | -
N-Acetyl-D-glucosamine(anhydrous)N-Acetylmuramyl-tetrapeptide beta -1,4-N-acetylglucosaminidase | N-Acetyl-D-glucosamine(anhydrous)N-Acetylmuramyl-tetrapeptide + H2O => N-Acetyl-D-glucosamine + 1,6-anhydrous-N-Acetylmuramyl-tetrapeptide | cytosol | - | WP_018506724.1 or WP_018507575.1 | -
Anhydrous-N-Acetylmuramyl-tetrapeptide amidase | 1,6-anhydrous-N-Acetylmuramyl-tetrapeptide + H2O => L-alanine-D-glutamate-meso-2,6-diaminoheptanedioate-D-alanine + 1,6-anhydrous-N-Acetylmuramate | cytosol | - | WP_018507602.1 | -
Murein D,D-endopeptidase (murein4px4p) (periplasm) | H2O + Two disacharide linked murein units, tetrapeptide corsslinked tetrapeptide (A2pm->D-ala) (middle of chain) => Two linked disacharide tetrapeptide murein units (uncrosslinked, middle of chain) | periplasm | - | WP_018509185.1 or WP_018509217.1 | -
Murein lytic transglycosylase (murein4p4p) (periplasm) | Two linked disacharide tetrapeptide murein units (uncrosslinked, middle of chain) => 2 N-Acetyl-D-glucosamine(anhydrous)N-Acetylmuramyl-tetrapeptide | periplasm | - | WP_018506783.1 or WP_018507056.1 or WP_018508775.1 or WP_018509230.1 or WP_026240790.1 or WP_040723236.1 | -
Murein L,D-endopeptidase (murein5px3p) (periplasm) | H2O + Two disacharide linked murein units, pentapeptide corsslinked tripeptide (A2pm->A2pm) (middle of chain) => Two linked disacharide pentapeptide and tripeptide murein units (uncrosslinked, middle of chain) | periplasm | - | WP_018507093.1 or WP_018507886.1 or WP_018508565.1 or WP_018508875.1 or WP_018509441.1 or WP_026240898.1 | -
Murein lytic transglycosylase (murein4p3p) (periplasm) | Two linked disacharide tetrapeptide and tripeptide murein units (uncrosslinked, middle of chain) => N-Acetyl-D-glucosamine(anhydrous)N-Acetylmuramyl-tripeptide + N-Acetyl-D-glucosamine(anhydrous)N-Acetylmuramyl-tetrapeptide | periplasm | - | WP_018506783.1 or WP_018507056.1 or WP_018508775.1 or WP_018509230.1 or WP_026240790.1 or WP_040723236.1 | -
N-Acetyl-D-glucosamine(anhydrous)N-Acetylmuramyl-tripeptide amidase (periplasm) | N-Acetyl-D-glucosamine(anhydrous)N-Acetylmuramyl-tripeptide + H2O => L-alanine-D-glutamate-meso-2,6-diaminoheptanedioate + N-Acetyl-D-glucosamine(anhydrous)N-Acetylmuramic acid | periplasm | - | WP_018509379.1 | -
GlcNAc-anhMurNAc tripeptide transport in via proton symport (periplasm) | N-Acetyl-D-glucosamine(anhydrous)N-Acetylmuramyl-tripeptide [periplasm] + H+ [periplasm] => N-Acetyl-D-glucosamine(anhydrous)N-Acetylmuramyl-tripeptide [cytosol] + H+ [cytosol] | several | - | WP_018508974.1 | -
N-Acetyl-D-glucosamine(anhydrous)N-Acetylmuramyl-tripeptide amidase | N-Acetyl-D-glucosamine(anhydrous)N-Acetylmuramyl-tripeptide + H2O => L-alanine-D-glutamate-meso-2,6-diaminoheptanedioate + N-Acetyl-D-glucosamine(anhydrous)N-Acetylmuramic acid | cytosol | - | WP_018507602.1 | -
N-Acetyl-D-glucosamine(anhydrous)N-Acetylmuramyl-tripeptide beta -1,4-N-acetylglucosaminidase | N-Acetyl-D-glucosamine(anhydrous)N-Acetylmuramyl-tripeptide + H2O => N-Acetyl-D-glucosamine + 1,6-anhydrous-N-Acetylmuramyl-tripeptide | cytosol | - | WP_018506724.1 or WP_018507575.1 | -
Anhydrous-N-Acetylmuramyl-tripeptide amidase | 1,6-anhydrous-N-Acetylmuramyl-tripeptide + H2O => L-alanine-D-glutamate-meso-2,6-diaminoheptanedioate + 1,6-anhydrous-N-Acetylmuramate | cytosol | - | WP_018507602.1 | -
Murein lytic transglycosylase (murein3p3p) (periplasm) | Two linked disacharide tripeptide murein units (uncrosslinked, middle of chain) => 2 N-Acetyl-D-glucosamine(anhydrous)N-Acetylmuramyl-tripeptide | periplasm | - | WP_018506783.1 or WP_018507056.1 or WP_018508775.1 or WP_018509230.1 or WP_026240790.1 or WP_040723236.1 | -